Organism: Brassica napus
Source: MapMan bin assignment (PLAZA 5.0)

Genes assigned to this bin (2):
- A03p44990
- C03p55870

MapMan bin: RNA processing > organelle machinery > RNA modification > C-to-U RNA editing > PPR-type RNA editing factor activities > RNA editing factor (SLO2)
Identifier: 16.11.3.3.4.2
Parent bin: RNA processing > organelle machinery > RNA modification > C-to-U RNA editing > PPR-type RNA editing factor activities
